Glycine biosynthesis in Acinetobacter guerrae

Class: Amino-acid biosynthesis. Proteins placed by automatic annotation (unreviewed entries).

Sub-pathway: glycine from L-serine
Step 1 of 1: glycine hydroxymethyltransferase (EC 2.1.2.1). Genes: glyA (D7V21_05765, A0A3A8EIU4)
  (6R)-5,10-methylene-5,6,7,8-tetrahydrofolate + glycine + H2O = (6S)-5,6,7,8-tetrahydrofolate + L-serine [RHEA:15481]
